Organism: Halosegnis rubeus. Proteins placed by automatic annotation (unreviewed entries).

Member: thymidylate synthase (EC 2.1.1.45). Genes: thyA (DM867_12055, A0A5N5U2H0)
  dUMP + (6R)-5,10-methylene-5,6,7,8-tetrahydrofolate = 7,8-dihydrofolate + dTMP [RHEA:12104]

Pathway: dTTP biosynthesis (pyrimidine metabolism) in Halosegnis rubeus.
